ORGLA01G0037700 targets (part 10 of 15)
Oryza glaberrima, PlantRegMap

Genes with the motif in their promoter, continued:
ORGLA12G0185100, ORGLA10G0045200, ORGLA01G0208600, EPlOGLG00000034264, ORGLA11G0106300, ORGLA03G0288000, ORGLA04G0212800, ORGLA04G0090100, ORGLA05G0223400, EPlOGLG00000000877, ORGLA07G0178700, ORGLA01G0151900, ORGLA12G0033800, ORGLA03G0278000, EPlOGLG00000019832, EPlOGLG00000006521, ORGLA04G0277900, ORGLA06G0235400, EPlOGLG00000022565, ORGLA09G0013000, ORGLA11G0099800, EPlOGLG00000022401, EPlOGLG00000018503, EPlOGLG00000001615, EPlOGLG00000015182,
ORGLA04G0052400, ORGLA02G0347600, ORGLA05G0057100, EPlOGLG00000020375, ORGLA01G0012100, ORGLA01G0243100, EPlOGLG00000020027, ORGLA02G0082700, ORGLA12G0148300, ORGLA01G0093000, ORGLA07G0222500, ORGLA12G0197200, EPlOGLG00000040312, EPlOGLG00000033921, EPlOGLG00000036793, EPlOGLG00000035586, EPlOGLG00000025430, EPlOGLG00000017657, ORGLA11G0040900, ORGLA11G0162000, EPlOGLG00000001336, ORGLA11G0056600, ORGLA01G0096200, EPlOGLG00000032368, ORGLA12G0170300,
ORGLA07G0043700, EPlOGLG00000030445, ORGLA03G0055700, EPlOGLG00000006215, ORGLA11G0009200, ORGLA03G0072300, EPlOGLG00000027307, ORGLA07G0080900, EPlOGLG00000024609, EPlOGLG00000024348, ORGLA05G0156500, EPlOGLG00000040682, EPlOGLG00000026894, ORGLA01G0079500, ORGLA04G0205400, ORGLA04G0059800, ORGLA07G0134600, ORGLA04G0214600, ORGLA02G0163500, ORGLA08G0142900, ORGLA12G0022700, ORGLA02G0277000, ORGLA10G0113900, ORGLA07G0048300, ORGLA06G0235500,
ORGLA09G0075000, EPlOGLG00000032444, ORGLA07G0072400, ORGLA09G0064000, EPlOGLG00000009355, ORGLA07G0054300, ORGLA05G0147700, ORGLA01G0149300, ORGLA03G0338200, ORGLA02G0076600, ORGLA05G0145300, ORGLA10G0148900, ORGLA07G0264700, ORGLA10G0070800, ORGLA03G0201900, ORGLA02G0218200, ORGLA08G0164700, EPlOGLG00000018635, ORGLA05G0086900, ORGLA09G0118500, ORGLA12G0142600, ORGLA03G0074400, ORGLA04G0195400, EPlOGLG00000019966, EPlOGLG00000025585,
ORGLA03G0146400, ORGLA01G0022200, ORGLA11G0096000, EPlOGLG00000017990, ORGLA08G0078800, ORGLA08G0115700, ORGLA06G0298600, ORGLA01G0040100, ORGLA04G0174300, ORGLA06G0044500, ORGLA04G0106000, ORGLA02G0169200, ORGLA01G0144800, ORGLA10G0127600, EPlOGLG00000018745, EPlOGLG00000022262, ORGLA01G0259400, EPlOGLG00000021009, ORGLA02G0123800, ORGLA11G0081000, ORGLA06G0112300, ORGLA05G0075100, EPlOGLG00000018834, ORGLA06G0190400, EPlOGLG00000019405,
EPlOGLG00000028722, EPlOGLG00000028979, ORGLA07G0220900, EPlOGLG00000005643, ORGLA06G0065300, ORGLA02G0293100, ORGLA06G0140900, ORGLA02G0300000, ORGLA07G0154100, ORGLA03G0301900, EPlOGLG00000039788, EPlOGLG00000010410, ORGLA08G0066600, ORGLA05G0108200, EPlOGLG00000021336, EPlOGLG00000027988, ORGLA05G0139000, ORGLA02G0348900, ORGLA07G0050900, ORGLA07G0122100, EPlOGLG00000015250, ORGLA06G0004500, ORGLA11G0032300, EPlOGLG00000007221, ORGLA07G0034500,
ORGLA03G0002100, ORGLA06G0070500, EPlOGLG00000034513, EPlOGLG00000007218, EPlOGLG00000012456, ORGLA01G0074700, ORGLA02G0291000, ORGLA06G0082300, ORGLA09G0040400, ORGLA07G0164500, ORGLA01G0345100, EPlOGLG00000002765, ORGLA05G0115800, EPlOGLG00000021025, EPlOGLG00000024230, EPlOGLG00000024010, ORGLA12G0112600, ORGLA11G0010400, ORGLA03G0195700, ORGLA05G0235900, EPlOGLG00000007284, ORGLA10G0015300, EPlOGLG00000019379, ORGLA07G0213400, EPlOGLG00000023853,
EPlOGLG00000030291, ORGLA03G0323000, ORGLA09G0000200, ORGLA04G0252200, EPlOGLG00000029418, ORGLA03G0066200, ORGLA04G0214500, ORGLA02G0022500, ORGLA11G0093000, ORGLA06G0081100, ORGLA03G0388900, ORGLA03G0307800, ORGLA04G0045500, EPlOGLG00000031630, ORGLA07G0014900, ORGLA06G0224400, ORGLA02G0094200, EPlOGLG00000018117, ORGLA05G0046600, ORGLA05G0165500, ORGLA08G0018000, ORGLA03G0014600, EPlOGLG00000033769, ORGLA02G0282500, ORGLA02G0269200,
ORGLA03G0385100, ORGLA01G0163400, ORGLA01G0399300, EPlOGLG00000017803, ORGLA03G0136900, ORGLA04G0146500, ORGLA12G0058200, ORGLA05G0098100, ORGLA02G0161900, ORGLA06G0087700, EPlOGLG00000001591, ORGLA08G0094000, ORGLA02G0317500, ORGLA10G0110200, EPlOGLG00000022692, ORGLA04G0246900, ORGLA06G0264100, EPlOGLG00000032316, ORGLA10G0062500, ORGLA11G0027700, ORGLA03G0318600, ORGLA06G0094300, ORGLA01G0259900, ORGLA01G0033500, ORGLA01G0174600,
EPlOGLG00000018813, ORGLA01G0167800, ORGLA01G0348400, ORGLA08G0230800, ORGLA03G0388100, ORGLA11G0053100, ORGLA07G0071900, ORGLA04G0203500, EPlOGLG00000019889, ORGLA06G0158600, ORGLA07G0129200, ORGLA08G0115200, ORGLA10G0096700, EPlOGLG00000011325, ORGLA11G0199100, ORGLA01G0236200, ORGLA03G0183000, ORGLA06G0223700, EPlOGLG00000040028, ORGLA12G0049700, ORGLA02G0344500, ORGLA04G0246700, EPlOGLG00000001505, ORGLA02G0250200, EPlOGLG00000013607,
ORGLA06G0182200, ORGLA02G0317900, ORGLA11G0146000, ORGLA12G0015200, EPlOGLG00000016964, ORGLA09G0129000, ORGLA02G0055400, EPlOGLG00000012807, ORGLA01G0273500, ORGLA02G0123700, EPlOGLG00000004352, ORGLA03G0009000, EPlOGLG00000004208, ORGLA01G0289500, ORGLA10G0024800, ORGLA06G0123600, ORGLA04G0083200, ORGLA01G0033000, ORGLA09G0003700, ORGLA05G0149900, ORGLA07G0038000, ORGLA06G0144200, ORGLA07G0047300, ORGLA01G0169500, ORGLA01G0351100,
ORGLA11G0113100, ORGLA02G0209400, ORGLA06G0005200, ORGLA09G0112600, ORGLA01G0121700, ORGLA05G0125900, ORGLA02G0074400, ORGLA07G0088600, ORGLA01G0144400, ORGLA02G0270900, ORGLA01G0305500, EPlOGLG00000038353, EPlOGLG00000019713, ORGLA02G0073400, ORGLA08G0083000, ORGLA01G0138800, ORGLA03G0289300, ORGLA01G0187500, ORGLA01G0065700, EPlOGLG00000028837, ORGLA02G0007800, ORGLA11G0124700, EPlOGLG00000036726, ORGLA03G0051300, ORGLA02G0030700,
EPlOGLG00000036296, ORGLA05G0062700, ORGLA03G0308900, EPlOGLG00000014663, ORGLA01G0187100, EPlOGLG00000004783, ORGLA07G0197200, EPlOGLG00000012207, ORGLA08G0007300, ORGLA07G0184800, EPlOGLG00000006046, ORGLA05G0100800, EPlOGLG00000002190, ORGLA04G0081400, ORGLA11G0159500, ORGLA07G0026000, ORGLA11G0108100, ORGLA09G0152900, EPlOGLG00000021486, ORGLA03G0171400, ORGLA09G0004500, ORGLA01G0251500, EPlOGLG00000031839, EPlOGLG00000031256, EPlOGLG00000004992,
EPlOGLG00000025262, EPlOGLG00000037889, EPlOGLG00000009036, EPlOGLG00000005912, EPlOGLG00000032289, EPlOGLG00000040709, ORGLA03G0071100, ORGLA09G0020100, EPlOGLG00000018830, ORGLA11G0019100, ORGLA02G0274000, ORGLA09G0030500, ORGLA03G0108300, EPlOGLG00000027070, ORGLA07G0251200, ORGLA03G0116900, ORGLA01G0046500, ORGLA02G0024500, EPlOGLG00000038179, ORGLA06G0070600, ORGLA06G0067100, ORGLA12G0027100, ORGLA10G0104600, EPlOGLG00000027800, ORGLA05G0173900,
EPlOGLG00000018459, ORGLA03G0111200, EPlOGLG00000035005, EPlOGLG00000025079, ORGLA08G0162800, ORGLA01G0164300, ORGLA10G0029800, ORGLA01G0293400, ORGLA07G0076600, ORGLA02G0045800, ORGLA08G0101800, ORGLA08G0005700, ORGLA03G0173600, ORGLA06G0112200, ORGLA01G0036600, ORGLA12G0102000, ORGLA01G0044100, EPlOGLG00000029965, ORGLA08G0054100, EPlOGLG00000002878, ORGLA07G0039600, ORGLA05G0041800, ORGLA07G0165400, ORGLA02G0104200, ORGLA07G0194400,
EPlOGLG00000000764, ORGLA06G0101500, ORGLA03G0198100, ORGLA02G0068400, EPlOGLG00000032650, EPlOGLG00000033583, ORGLA02G0176200, ORGLA01G0231100, ORGLA07G0007800, EPlOGLG00000003064, ORGLA02G0228000, ORGLA01G0114000, EPlOGLG00000040749, ORGLA04G0050000, ORGLA02G0329600, ORGLA07G0173700, ORGLA02G0305900, ORGLA04G0122800, ORGLA01G0345400, EPlOGLG00000010051, EPlOGLG00000032354, EPlOGLG00000002483, ORGLA03G0081800, ORGLA09G0105600, ORGLA02G0354400,
ORGLA03G0133100, ORGLA06G0003200, ORGLA08G0192700, ORGLA07G0206900, ORGLA01G0093500, ORGLA01G0386200, ORGLA05G0222400, ORGLA07G0232400, ORGLA07G0139700, ORGLA06G0229000, EPlOGLG00000006060, ORGLA06G0204000, ORGLA04G0233700, ORGLA04G0087300, ORGLA01G0062600, EPlOGLG00000003713, ORGLA07G0043500, ORGLA04G0259100, ORGLA05G0125100, EPlOGLG00000031557, ORGLA03G0378500, ORGLA08G0059800, ORGLA10G0012500, ORGLA12G0052900, EPlOGLG00000019528,
ORGLA01G0371500, EPlOGLG00000041041, ORGLA11G0125000, ORGLA09G0148000, ORGLA05G0069200, ORGLA01G0251400, ORGLA09G0102300, ORGLA02G0325000, ORGLA07G0002400, ORGLA08G0173700, ORGLA05G0121800, ORGLA03G0372800, ORGLA02G0319300, EPlOGLG00000039366, ORGLA02G0023800, EPlOGLG00000019918, ORGLA06G0102200, EPlOGLG00000003967, ORGLA02G0095200, ORGLA01G0245200, ORGLA03G0330100, ORGLA04G0270100, ORGLA05G0014000, ORGLA04G0266300, EPlOGLG00000033113,
ORGLA06G0126600, EPlOGLG00000027327, ORGLA09G0175700, ORGLA04G0100900, ORGLA04G0243200, EPlOGLG00000004791, ORGLA01G0167100, ORGLA07G0098200, ORGLA01G0166900, ORGLA12G0147400, EPlOGLG00000024447, EPlOGLG00000032329, ORGLA04G0049000, ORGLA07G0262700, ORGLA03G0202500, EPlOGLG00000001849, ORGLA03G0199800, EPlOGLG00000037147, ORGLA04G0235000, ORGLA04G0080200, ORGLA08G0229700, ORGLA12G0133400, EPlOGLG00000001503, ORGLA01G0223300, EPlOGLG00000024390,
ORGLA04G0187300, ORGLA02G0205900, ORGLA11G0063600, ORGLA04G0091400, ORGLA09G0118700, EPlOGLG00000008484, ORGLA01G0155000, ORGLA07G0236200, ORGLA02G0287600, ORGLA07G0215600, ORGLA03G0387600, ORGLA09G0182700, ORGLA11G0047700, ORGLA08G0164900, EPlOGLG00000016605, ORGLA07G0022300, ORGLA06G0140700, ORGLA02G0051700, EPlOGLG00000035088, ORGLA11G0168900, EPlOGLG00000003994, ORGLA05G0174700, EPlOGLG00000021961, ORGLA07G0096800, ORGLA01G0299300,
ORGLA01G0064100, ORGLA11G0181600, ORGLA01G0297200, ORGLA04G0238300, ORGLA03G0073500, ORGLA06G0070700, EPlOGLG00000020346, ORGLA12G0174100, ORGLA11G0128800, EPlOGLG00000035491, EPlOGLG00000025840, ORGLA03G0402500, ORGLA03G0164200, ORGLA07G0254200, ORGLA07G0043600, ORGLA02G0206800, ORGLA02G0004800, EPlOGLG00000027219, ORGLA12G0135500, ORGLA02G0287100, ORGLA12G0010800, ORGLA04G0254500, ORGLA02G0169900, ORGLA09G0173500, EPlOGLG00000040031,
ORGLA03G0166400, ORGLA09G0106000, ORGLA10G0116900, ORGLA06G0045200, ORGLA06G0143100, ORGLA11G0130200, ORGLA03G0215000, ORGLA03G0256700, ORGLA07G0012500, ORGLA05G0106800, EPlOGLG00000001634, ORGLA07G0026700, EPlOGLG00000007525, ORGLA03G0315000, EPlOGLG00000024503, EPlOGLG00000040249, EPlOGLG00000008960, EPlOGLG00000032426, EPlOGLG00000029562, EPlOGLG00000024349, EPlOGLG00000003704, ORGLA11G0105500, ORGLA02G0021400, ORGLA12G0075100, ORGLA02G0222700,
ORGLA05G0218500, EPlOGLG00000022402, EPlOGLG00000021153, ORGLA05G0083400, ORGLA06G0286400, EPlOGLG00000034104, ORGLA06G0216500, EPlOGLG00000033501, ORGLA06G0081700, ORGLA01G0292000, ORGLA12G0204000, EPlOGLG00000012284, ORGLA12G0162100, ORGLA02G0148300, ORGLA07G0147400, ORGLA08G0232400, ORGLA10G0103000, ORGLA01G0012400, ORGLA04G0100800, EPlOGLG00000027819, ORGLA02G0177100, EPlOGLG00000001175, EPlOGLG00000001800, ORGLA10G0068500, EPlOGLG00000004567,
ORGLA09G0011200, ORGLA06G0149800, ORGLA03G0053800, ORGLA12G0023900, ORGLA12G0125800, ORGLA12G0117600, ORGLA04G0184400, ORGLA06G0189700, ORGLA07G0150000, EPlOGLG00000016436, EPlOGLG00000037569, ORGLA09G0034200, ORGLA01G0159000, ORGLA01G0156200, ORGLA08G0146300, EPlOGLG00000002111, ORGLA07G0162400, Ogl11g0039H06_13, ORGLA03G0003100, ORGLA09G0106400, ORGLA09G0048100, ORGLA05G0201600, ORGLA06G0034500, EPlOGLG00000034231, ORGLA06G0167200,
ORGLA10G0086400, ORGLA10G0067100, ORGLA07G0215700, ORGLA06G0193100, ORGLA05G0222700, ORGLA03G0133800, ORGLA09G0037200, ORGLA01G0361200, EPlOGLG00000002333, EPlOGLG00000016170, ORGLA10G0119100, EPlOGLG00000018591, ORGLA03G0118100, ORGLA03G0131900, EPlOGLG00000007245, ORGLA12G0049100, EPlOGLG00000040345, ORGLA11G0040400, ORGLA08G0060600, EPlOGLG00000010875, ORGLA03G0075500, ORGLA09G0141900, EPlOGLG00000002714, ORGLA08G0067500, ORGLA11G0053400,
ORGLA01G0310500, ORGLA08G0120800, ORGLA04G0148300, ORGLA02G0186600, ORGLA05G0010500, ORGLA06G0192200, ORGLA08G0157000, ORGLA03G0042000, ORGLA04G0095100, ORGLA10G0078000, ORGLA02G0057700, ORGLA01G0058200, EPlOGLG00000003476, EPlOGLG00000018626, ORGLA11G0067700, ORGLA02G0165100, ORGLA02G0112300, ORGLA03G0301300, ORGLA06G0210700, ORGLA05G0186100, EPlOGLG00000032216, ORGLA09G0136100, ORGLA02G0325100, EPlOGLG00000005083, ORGLA01G0343700,
EPlOGLG00000019641, EPlOGLG00000021199, ORGLA04G0007500, ORGLA01G0265500, ORGLA03G0313500, ORGLA05G0040200, ORGLA05G0206700, ORGLA02G0024800, EPlOGLG00000031692, ORGLA02G0262400, EPlOGLG00000034281, EPlOGLG00000011812, ORGLA03G0103900, EPlOGLG00000032265, ORGLA01G0361900, ORGLA03G0093800, EPlOGLG00000017725, ORGLA06G0023100, ORGLA08G0114900, ORGLA11G0221600, ORGLA10G0061900, ORGLA05G0097800, ORGLA01G0067200, EPlOGLG00000019131, ORGLA05G0176400,
ORGLA04G0190200, ORGLA03G0088700, ORGLA06G0018300, ORGLA01G0088500, ORGLA07G0045600, ORGLA08G0098600, EPlOGLG00000031575, ORGLA08G0108400, ORGLA09G0165100, EPlOGLG00000016746, ORGLA09G0108800, ORGLA02G0144200, ORGLA05G0227200, EPlOGLG00000018622, ORGLA02G0029100, ORGLA03G0167500, ORGLA01G0235700, ORGLA08G0218700, EPlOGLG00000031465, EPlOGLG00000032672, EPlOGLG00000034401, ORGLA12G0147800, EPlOGLG00000030605, ORGLA08G0107700, ORGLA02G0034100,
EPlOGLG00000013872, ORGLA05G0205100, EPlOGLG00000041022, ORGLA03G0024100, ORGLA10G0129900, ORGLA05G0110300, EPlOGLG00000030723, ORGLA02G0108600, EPlOGLG00000018911, EPlOGLG00000014489, ORGLA10G0042200, ORGLA12G0105100, ORGLA01G0224400, ORGLA03G0040500, ORGLA04G0257200, EPlOGLG00000029813, EPlOGLG00000019853, ORGLA12G0104300, ORGLA05G0041500, EPlOGLG00000034190, ORGLA09G0075900, ORGLA10G0120100, ORGLA04G0153000, ORGLA06G0169000, ORGLA10G0121800,
EPlOGLG00000040941, ORGLA09G0057200, ORGLA08G0053100, ORGLA07G0029700, ORGLA05G0197900, ORGLA05G0115300, ORGLA03G0346300, ORGLA03G0300600, EPlOGLG00000040944, ORGLA05G0181100, ORGLA08G0141500, ORGLA09G0034500, ORGLA03G0264500, ORGLA04G0150700, EPlOGLG00000023060, ORGLA01G0087800, ORGLA05G0028500, EPlOGLG00000035501, ORGLA10G0074400, ORGLA04G0089700, ORGLA06G0062700, EPlOGLG00000036160, ORGLA07G0106400, ORGLA08G0056100, ORGLA03G0045800,
ORGLA04G0211700, ORGLA10G0025300, ORGLA02G0186900, ORGLA06G0060200, ORGLA12G0152600, ORGLA06G0175000, ORGLA09G0078300, ORGLA12G0033900, ORGLA04G0220200, EPlOGLG00000007113, ORGLA01G0179400, ORGLA04G0074300, EPlOGLG00000004002, ORGLA03G0389300, ORGLA02G0291900, ORGLA03G0091200, EPlOGLG00000035651, ORGLA09G0045000, ORGLA07G0155200, ORGLA01G0234000, ORGLA12G0041300, ORGLA05G0225800, EPlOGLG00000007356, EPlOGLG00000021350, ORGLA12G0163600,
ORGLA03G0248100, ORGLA07G0236900, ORGLA08G0070700, ORGLA12G0108100, ORGLA11G0220100, EPlOGLG00000038157, ORGLA03G0038600, EPlOGLG00000031447, ORGLA01G0311900, ORGLA06G0191300, ORGLA06G0041500, ORGLA05G0134300, ORGLA07G0124200, ORGLA01G0274300, ORGLA11G0217600, EPlOGLG00000020846, ORGLA02G0013600, ORGLA01G0257800, ORGLA09G0072800, ORGLA02G0305400, ORGLA05G0074200, EPlOGLG00000017717, ORGLA04G0161500, ORGLA04G0127100, ORGLA03G0021000,
ORGLA03G0231000, EPlOGLG00000008469, ORGLA09G0035900, EPlOGLG00000033527, ORGLA06G0145600, EPlOGLG00000002982, ORGLA05G0240400, ORGLA05G0021100, ORGLA01G0081300, ORGLA06G0087500, ORGLA05G0066000, ORGLA12G0113600, ORGLA03G0084200, ORGLA01G0022000, ORGLA05G0180900, EPlOGLG00000010980, EPlOGLG00000016260, ORGLA02G0285600, ORGLA08G0188600, EPlOGLG00000025006, EPlOGLG00000034052, ORGLA06G0030300, EPlOGLG00000040973, ORGLA12G0152800, ORGLA08G0128700,
ORGLA03G0122400, EPlOGLG00000002279, EPlOGLG00000020121, ORGLA10G0020900, ORGLA05G0061900, ORGLA01G0308700, ORGLA01G0245500, ORGLA04G0077300, ORGLA11G0132500, ORGLA12G0140600, ORGLA02G0116100, EPlOGLG00000028630, EPlOGLG00000008920, ORGLA07G0195000, ORGLA04G0021300, EPlOGLG00000032725, EPlOGLG00000014519, ORGLA06G0026900, ORGLA09G0069200, ORGLA07G0264800, ORGLA06G0192400, ORGLA08G0062000, ORGLA06G0282400, EPlOGLG00000008329, ORGLA02G0236500,
ORGLA06G0018200, ORGLA06G0196500, EPlOGLG00000035207, ORGLA03G0000800, ORGLA10G0125000, ORGLA02G0012200, ORGLA05G0205300, ORGLA01G0060200, ORGLA01G0239700, ORGLA05G0144600, ORGLA04G0109800, ORGLA10G0098900, ORGLA03G0314000, ORGLA01G0381700, ORGLA10G0084500, EPlOGLG00000020229, ORGLA03G0160600, ORGLA05G0037700, ORGLA08G0178300, ORGLA01G0026200, EPlOGLG00000023954, ORGLA06G0014800, ORGLA04G0076000, ORGLA01G0105100, EPlOGLG00000002909,
EPlOGLG00000012971, ORGLA07G0043300, ORGLA03G0215200, EPlOGLG00000037800, ORGLA04G0091300, EPlOGLG00000029769, ORGLA04G0080600, ORGLA05G0244100, ORGLA03G0081400, EPlOGLG00000039497, ORGLA09G0030200, EPlOGLG00000033916, ORGLA10G0049500, ORGLA06G0189400, ORGLA03G0343700, EPlOGLG00000033382, ORGLA02G0136800, ORGLA02G0149000, ORGLA08G0196100, EPlOGLG00000019132, ORGLA03G0227900, ORGLA07G0236700, ORGLA01G0400700, EPlOGLG00000030176, ORGLA06G0156300,
ORGLA02G0032300, ORGLA03G0235700, ORGLA05G0213100, ORGLA02G0265400, EPlOGLG00000000736, ORGLA11G0109000, ORGLA12G0071600, ORGLA02G0203700, ORGLA07G0235000, EPlOGLG00000032808, ORGLA04G0153500, EPlOGLG00000040463, ORGLA04G0174100, ORGLA01G0225800, ORGLA03G0386300, EPlOGLG00000025209, ORGLA04G0113000, ORGLA07G0029800, EPlOGLG00000032688, ORGLA08G0033600, ORGLA02G0086100, EPlOGLG00000032710, ORGLA09G0045600, ORGLA07G0048200, EPlOGLG00000017240,
EPlOGLG00000024013, ORGLA08G0232300, EPlOGLG00000019967, ORGLA07G0196000, ORGLA06G0090300, ORGLA01G0190200, ORGLA06G0045900, ORGLA05G0222300, ORGLA08G0133600, EPlOGLG00000014514, EPlOGLG00000034261, ORGLA06G0222200, ORGLA12G0074500, ORGLA05G0150400, EPlOGLG00000035320, EPlOGLG00000032723, ORGLA07G0217100, EPlOGLG00000036705, ORGLA02G0175200, ORGLA01G0113500, EPlOGLG00000007617, ORGLA09G0083300, ORGLA03G0048400, ORGLA03G0087300, ORGLA07G0141700,
EPlOGLG00000003914, ORGLA08G0164200, ORGLA04G0266100, ORGLA03G0272300, ORGLA02G0243100, ORGLA08G0229100, EPlOGLG00000001684, ORGLA06G0237500, EPlOGLG00000038858, ORGLA05G0040000, EPlOGLG00000032308, ORGLA01G0347400, ORGLA11G0160100, EPlOGLG00000009490, ORGLA12G0018300, ORGLA07G0149400, EPlOGLG00000015672, ORGLA11G0215100, ORGLA01G0079300, ORGLA02G0273700, ORGLA02G0206000, ORGLA11G0027400, ORGLA07G0220200, ORGLA09G0127100, ORGLA06G0045300,
ORGLA08G0221100, ORGLA04G0114800, ORGLA06G0197000, EPlOGLG00000002104, ORGLA08G0210700, ORGLA11G0055000, ORGLA11G0048600, ORGLA04G0257100, ORGLA02G0336400, ORGLA06G0297600, ORGLA02G0068900, ORGLA05G0130300, ORGLA06G0006300, EPlOGLG00000002275, ORGLA09G0136000, ORGLA04G0099100, ORGLA07G0238600, ORGLA10G0150800, ORGLA06G0145400, EPlOGLG00000004331, EPlOGLG00000032418, ORGLA04G0005200, ORGLA05G0135000, ORGLA06G0075100, ORGLA05G0029100,
ORGLA02G0065600, ORGLA11G0212000, EPlOGLG00000037911, ORGLA09G0102000, ORGLA05G0092100, ORGLA08G0211400, ORGLA08G0075000, ORGLA12G0088700, ORGLA02G0294300, ORGLA05G0012200, ORGLA03G0277700, ORGLA09G0118400, EPlOGLG00000038161, ORGLA07G0258600, EPlOGLG00000020254, ORGLA11G0171800, EPlOGLG00000007679, ORGLA03G0335400, EPlOGLG00000002035, EPlOGLG00000008870, ORGLA10G0160200, ORGLA05G0108400, ORGLA04G0122400, ORGLA01G0260400, ORGLA08G0041400,
ORGLA01G0016000, EPlOGLG00000019114, ORGLA08G0154900, ORGLA09G0054200, ORGLA07G0047700, ORGLA07G0060900, EPlOGLG00000019987, ORGLA02G0083300, ORGLA03G0234600, ORGLA08G0224500, ORGLA08G0151700, EPlOGLG00000034079, EPlOGLG00000001927, ORGLA04G0253600, ORGLA04G0012700, ORGLA04G0043100, ORGLA10G0163400, ORGLA03G0114700, ORGLA04G0261200, EPlOGLG00000019879, ORGLA03G0183800, ORGLA07G0006700, ORGLA06G0274700, ORGLA01G0379500, EPlOGLG00000040704,
ORGLA02G0148100, ORGLA07G0055800, ORGLA01G0181200, ORGLA03G0244600, EPlOGLG00000018991, EPlOGLG00000002917, ORGLA06G0111300, ORGLA03G0057300, ORGLA05G0192500, ORGLA02G0295000, ORGLA05G0210000, ORGLA08G0161700, ORGLA03G0310600, ORGLA01G0256800, EPlOGLG00000016413, ORGLA06G0001800, EPlOGLG00000040540, ORGLA10G0114100, ORGLA11G0162300, ORGLA10G0112300, ORGLA02G0290300, ORGLA02G0052900, ORGLA07G0220100, ORGLA11G0220900, ORGLA03G0127300,
EPlOGLG00000032396, ORGLA02G0104600, ORGLA06G0078300, ORGLA01G0214600, ORGLA02G0266700, ORGLA08G0087100, ORGLA06G0096000, ORGLA05G0164000, ORGLA01G0261900, ORGLA05G0028700, ORGLA05G0043800, ORGLA04G0223600, ORGLA04G0110200, ORGLA05G0151000, ORGLA12G0013600, ORGLA04G0047100, ORGLA03G0282200, ORGLA10G0135700, ORGLA01G0405600, ORGLA06G0191000, ORGLA02G0244600, ORGLA06G0200300, ORGLA01G0010000, ORGLA02G0068200, ORGLA02G0097000,
ORGLA03G0187200, ORGLA02G0165300, EPlOGLG00000001889, ORGLA10G0035900, ORGLA04G0182800, ORGLA03G0103800, EPlOGLG00000025823, ORGLA02G0146800, EPlOGLG00000008125, ORGLA10G0107500, EPlOGLG00000001676, ORGLA02G0066600, ORGLA07G0028900, EPlOGLG00000019955, EPlOGLG00000009941, ORGLA01G0177000, ORGLA07G0042300, ORGLA05G0000600, ORGLA06G0128800, EPlOGLG00000018594, ORGLA08G0161100, EPlOGLG00000019942, ORGLA08G0186300, ORGLA05G0138300, ORGLA05G0047800,
EPlOGLG00000018325, ORGLA07G0175400, ORGLA01G0205800, ORGLA06G0038700, ORGLA11G0203400, ORGLA07G0149200, ORGLA03G0000700, ORGLA02G0281900, ORGLA08G0111800, EPlOGLG00000018449, ORGLA03G0031800, EPlOGLG00000040661, ORGLA02G0137000, EPlOGLG00000005893, ORGLA09G0174400, ORGLA04G0257300, EPlOGLG00000018698, ORGLA05G0101300, EPlOGLG00000036184, ORGLA03G0237400, EPlOGLG00000033614, ORGLA01G0376600, EPlOGLG00000023767, EPlOGLG00000002101, ORGLA12G0065000,
ORGLA08G0081600, ORGLA03G0260300, ORGLA07G0132100, EPlOGLG00000039110, ORGLA07G0020800, ORGLA03G0143800, ORGLA03G0039400, ORGLA11G0152400, ORGLA08G0166300, ORGLA02G0020500, EPlOGLG00000011360, ORGLA03G0276200, ORGLA03G0366400, EPlOGLG00000005885, ORGLA05G0086100, ORGLA02G0291700, EPlOGLG00000033830, ORGLA10G0102800, ORGLA01G0266500, ORGLA07G0240400, ORGLA01G0099300, EPlOGLG00000009470, EPlOGLG00000021211, ORGLA04G0139700, ORGLA05G0034300,
ORGLA10G0121200, ORGLA05G0101200, EPlOGLG00000032779, ORGLA02G0185700, ORGLA01G0194300, ORGLA07G0075100, ORGLA01G0362600, ORGLA03G0117700, ORGLA11G0099600, ORGLA03G0137000, ORGLA03G0009500, EPlOGLG00000032436, ORGLA01G0353900, EPlOGLG00000033635, ORGLA01G0067000, ORGLA01G0206700, EPlOGLG00000034272, ORGLA06G0085400, ORGLA01G0027100, ORGLA04G0252600, ORGLA10G0005200, ORGLA09G0004600, ORGLA06G0253400, ORGLA12G0129700, EPlOGLG00000030153,
ORGLA01G0178400, ORGLA07G0066700, ORGLA06G0228000, ORGLA03G0405600, ORGLA11G0168500, EPlOGLG00000015228, ORGLA05G0012400, ORGLA02G0030500, ORGLA06G0054200, EPlOGLG00000027520, ORGLA08G0172900, EPlOGLG00000006210, EPlOGLG00000040910, EPlOGLG00000034567, EPlOGLG00000004982, ORGLA02G0193600, EPlOGLG00000007140, ORGLA11G0061500, ORGLA12G0072500, ORGLA11G0139300, ORGLA02G0239400, ORGLA04G0043200, EPlOGLG00000018929, ORGLA12G0018500, ORGLA07G0230800,
EPlOGLG00000026440, EPlOGLG00000003057, ORGLA02G0040700, ORGLA06G0142600, ORGLA12G0182900, ORGLA09G0128100, EPlOGLG00000034293, EPlOGLG00000008576, EPlOGLG00000038529, ORGLA07G0154400, ORGLA04G0108200, EPlOGLG00000037605, EPlOGLG00000009655, EPlOGLG00000001209, ORGLA08G0161200, ORGLA05G0095300, EPlOGLG00000010147, ORGLA10G0048200, ORGLA07G0063400, ORGLA03G0322800, ORGLA05G0143600, EPlOGLG00000025447, ORGLA05G0158400, ORGLA05G0121300, ORGLA04G0089500,
ORGLA03G0074000, EPlOGLG00000004763, EPlOGLG00000019123, ORGLA12G0125700, ORGLA12G0056400, ORGLA01G0158800, ORGLA03G0319400, ORGLA02G0002800, ORGLA04G0201000, ORGLA06G0016600, ORGLA08G0176400, ORGLA10G0118100, EPlOGLG00000033649, ORGLA06G0279200, ORGLA09G0068400, ORGLA02G0023100, ORGLA03G0290200, EPlOGLG00000033629, EPlOGLG00000034083, ORGLA01G0393200, EPlOGLG00000039190, ORGLA06G0213100, ORGLA04G0153700, ORGLA03G0379600, ORGLA03G0129900,
ORGLA08G0227400, ORGLA03G0321700, EPlOGLG00000025274, ORGLA05G0146400, EPlOGLG00000035278, ORGLA11G0029400, EPlOGLG00000018294, ORGLA09G0158600, ORGLA11G0162400, ORGLA06G0208600, ORGLA03G0133500, EPlOGLG00000031476, ORGLA02G0088400, ORGLA03G0375300, ORGLA07G0148500, ORGLA03G0245600, ORGLA06G0049800, EPlOGLG00000034301, ORGLA02G0012700, ORGLA04G0073100, ORGLA07G0099600, ORGLA07G0246200, ORGLA05G0126200, EPlOGLG00000032204, ORGLA08G0131400,
ORGLA01G0078200, EPlOGLG00000004681, ORGLA01G0136400, ORGLA02G0330100, ORGLA03G0165900, EPlOGLG00000001924, ORGLA12G0090100, ORGLA07G0040800, ORGLA10G0096900, ORGLA04G0106700, ORGLA09G0068100, ORGLA12G0150800, ORGLA02G0305300, ORGLA05G0141000, ORGLA03G0362900, ORGLA01G0366600, ORGLA09G0120900, ORGLA01G0379400, ORGLA06G0264000, ORGLA10G0103800, ORGLA05G0099200, ORGLA07G0034300, ORGLA04G0079600, EPlOGLG00000040972, ORGLA11G0176200,
ORGLA01G0222600, EPlOGLG00000009714, EPlOGLG00000033410, ORGLA08G0039800, ORGLA08G0225900, ORGLA02G0329200, ORGLA07G0064000, EPlOGLG00000034064, ORGLA03G0214300, EPlOGLG00000037966, ORGLA01G0270200, ORGLA08G0232100, ORGLA01G0029900, ORGLA02G0340400, EPlOGLG00000020153, ORGLA06G0064300, ORGLA05G0089400, ORGLA04G0121500, EPlOGLG00000001490, ORGLA02G0162700, EPlOGLG00000003246, ORGLA11G0213400, EPlOGLG00000004381, ORGLA08G0135200, ORGLA12G0207000,
EPlOGLG00000021146, ORGLA01G0172000, ORGLA04G0052700, ORGLA07G0064200, ORGLA07G0119800, ORGLA01G0171900, ORGLA03G0327800, ORGLA07G0268500, ORGLA10G0165000, ORGLA11G0136800, ORGLA08G0181400, ORGLA01G0108000, ORGLA01G0013200, ORGLA05G0149200, EPlOGLG00000037276, ORGLA04G0202200, ORGLA07G0253100, ORGLA07G0109800, EPlOGLG00000029465, ORGLA01G0027300, EPlOGLG00000030819, ORGLA05G0225000, ORGLA01G0392100, EPlOGLG00000027315, EPlOGLG00000028644,
EPlOGLG00000031835, ORGLA11G0027800, ORGLA01G0021400, ORGLA08G0072600, ORGLA07G0175500, ORGLA10G0032900, ORGLA03G0407500, EPlOGLG00000020233, ORGLA05G0131800, EPlOGLG00000029785, EPlOGLG00000030417, ORGLA10G0150300, ORGLA11G0046600, ORGLA07G0053200, ORGLA06G0299500, ORGLA05G0161300, ORGLA03G0102000, ORGLA02G0351600, EPlOGLG00000003495, ORGLA06G0154800, ORGLA03G0097600, ORGLA03G0046500, EPlOGLG00000011276, ORGLA06G0031300, ORGLA02G0224900,
ORGLA10G0094000, ORGLA07G0216500, ORGLA05G0162600, ORGLA05G0039600, ORGLA12G0205700, ORGLA08G0167100, ORGLA06G0172100, EPlOGLG00000027006, ORGLA09G0134300, EPlOGLG00000032622, ORGLA02G0170600, ORGLA03G0066500, ORGLA08G0015000, ORGLA02G0117300, ORGLA01G0069300, ORGLA06G0115200, ORGLA09G0037500, EPlOGLG00000005410, ORGLA03G0140200, ORGLA12G0135200, ORGLA07G0163900, ORGLA01G0235300, EPlOGLG00000033048, ORGLA05G0002500, ORGLA08G0041000,
ORGLA06G0220800, ORGLA11G0037100, ORGLA12G0031400, ORGLA04G0266800, ORGLA02G0250400, EPlOGLG00000036424, ORGLA06G0226200, ORGLA03G0295300, ORGLA05G0210900, ORGLA03G0138300, ORGLA04G0229700, ORGLA02G0175000, ORGLA02G0226800, ORGLA09G0166600, EPlOGLG00000001489, ORGLA04G0090500, ORGLA10G0042100, EPlOGLG00000023523, EPlOGLG00000020620, ORGLA11G0190300, EPlOGLG00000029442, EPlOGLG00000011109, ORGLA06G0217400, ORGLA09G0052000, ORGLA02G0045400
